Malonyl-CoA biosynthesis in Dyella monticola

Class: Lipid metabolism. Proteins placed by automatic annotation (unreviewed entries).

Sub-pathway: malonyl-CoA from acetyl-CoA
Step 1 of 1: biotin carboxylase (EC 6.3.4.14). Genes: accC (DWU98_14740, A0A370WVU0)
  N(6)-biotinyl-L-lysyl-[protein] + hydrogencarbonate + ATP = N(6)-carboxybiotinyl-L-lysyl-[protein] + ADP + phosphate + H(+) [RHEA:13501]
Step 1 of 1: acetyl-CoA carboxytransferase (EC 2.1.3.15). Genes: accD (DWU98_15425, A0A370WV32), accA (DWU98_11990, A0A370WYL2)
  N(6)-carboxybiotinyl-L-lysyl-[protein] + acetyl-CoA = N(6)-biotinyl-L-lysyl-[protein] + malonyl-CoA [RHEA:54728]
